One subsystem of EMBL GEMs Streptomyces niveus SCSIO 3406, a genome-scale metabolic model of Streptomyces niveus SCSIO 3406: 4 reactions and 2 genes.
The model file names no subsystems; reactions are grouped by the subsystem or pathway that their identifiers have in BiGG, VMH, KEGG or MetaCyc, so a group may be only a fragment of its pathway.

1. DCPDPS
   Farnesyl diphosphate + 7 Isopentenyl diphosphate => 7 Diphosphate + (E,E,E,E,E,E,E,Z,Z) Decaprenyl diphosphate  (cytosol)

2. UDPDPS2
   Isopentenyl diphosphate + (E,E,E,E,E,E,E,Z,Z) Decaprenyl diphosphate => Diphosphate + Undecaprenyl diphosphate  (cytosol)
   Genes: WP_078077429.1

3. Decaprenyl synthase, EC 2.5.1.91
   Farnesyl diphosphate + 7 Isopentenyl diphosphate => 7 Diphosphate + All trans Decaprenyl diphosphate  (cytosol)

4. Undecaprenyl-diphosphate synthase
   Isopentenyl diphosphate + All trans Decaprenyl diphosphate => Diphosphate + Undecaprenyl diphosphate  (cytosol)
   Genes: WP_078077429.1 or WP_078079315.1

Genes: WP_078077429.1, WP_078079315.1

Subsystem: Polyprenyl Metabolism